A KEGG organism pathway
Organism: Bdellovibrio bacteriopascens (Prokaryotes > Bacteria > Bdellovibrionota > Bdellovibrio)
Derived from the reference map by orthology, which does not show that the pathway is active here.
Only part of this genome's gene assignments is listed here.

[Reactions]
  L-Asparagine => L-Asparaginyl-tRNA(Asn). ATP + L-Asparagine + tRNA(Asn) <=> AMP + Diphosphate + L-Asparaginyl-tRNA(Asn) (R03648, EC 6.1.1.22). Catalysed by asparaginyl-tRNA synthetase: asnS (QJS83_12320).
  L-Asparaginyl-tRNA(Asn) => L-Aspartyl-tRNA(Asn). L-Asparaginyl-tRNA(Asn) + L-Glutamate + Orthophosphate + ADP <=> L-Aspartyl-tRNA(Asn) + L-Glutamine + ATP + H2O (R04212, EC 6.3.5.6). Catalysed by aspartyl-tRNA(Asn)/glutamyl-tRNA(Gln) amidotransferase subunit B: gatB (QJS83_03655).
  Glutaminyl-tRNA => L-Glutamyl-tRNA(Gln). Glutaminyl-tRNA + L-Glutamate + Orthophosphate + ADP <=> L-Glutamyl-tRNA(Gln) + L-Glutamine + ATP + H2O (R03905, EC 6.3.5.7). Catalysed by aspartyl-tRNA(Asn)/glutamyl-tRNA(Gln) amidotransferase subunit B: gatB.
  L-Glutamate => L-Glutamyl-tRNA(Glu). tRNA(Glu) + L-Glutamate + ATP <=> L-Glutamyl-tRNA(Glu) + Diphosphate + AMP (R05578, EC 6.1.1.17). Catalysed by glutamyl-tRNA synthetase: gltX (QJS83_14420).

This pathway is Aminoacyl-tRNA biosynthesis - Bdellovibrio bacteriopascens.
KEGG pathway bdv00970
Class: Genetic Information Processing > Translation
